RAB35: predicted functional interactions
Reactome functional interaction network. Organism: Homo sapiens.

- RAB35 has a predicted functional interaction (classifier score) with ACAP2 (0.89), ARF6 (0.89), BCAP31 (0.88), CIT (0.89), EHBP1 (0.89), EHD1 (0.90), MICALL1 (0.91), RAB10 (0.93), RAB11FIP5 (0.89), RAB14 (0.90), RAB1A (0.96), RAB1B (0.89), RAB2A (0.94), RAP1A (0.92), RHOB (0.92), SCRIB (0.92), SEC22B (0.93), SNX2 (0.88).